Underwater shoot and internode elongation

Organism: Vigna angularis
Source: Plant Reactome R-VAN-9030908; GO: response to water (GO:0009415)

Inferred computationally, by protein orthology, from the curated rice pathway; names of forms and residue numbers follow that pathway's proteins.

Parent pathway: Response to submergence

Steps:

Step 1: Binding of IPA1 and TBA1
LOC108329497 => TB1:IPA1 (SPL14)
Location: nucleoplasm
Where:
  TB1:IPA1 (SPL14) = complex of LOC108329497

Members (1): LOC108329497